# O-Antigen nucleotide sugar biosynthesis - Rhizobium acidisoli
KEGG pathway rad00541
Organism: Rhizobium acidisoli (Prokaryotes > Bacteria > Alphaproteobacteria > Rhizobium)
The steps and any description are KEGG's general ones. This genome's genes are matched to them by orthology.
Class: Metabolism > Glycan biosynthesis and metabolism

The O-antigen is a repetitive glycan polymer with a repeat unit of two to six sugar residues, and comprises the outermost and immunogenic domain of the lipopolysaccharide (map00540). Most of the sugar residues are derived from nucleotide sugars and the genes for their biosynthesis seem to be well conserved among Gram-negative bacterial species. They include UDP-sugars synthesized from Glc-1P via UDP-Glc or from GlcNAc-1P via UDP-GlcNAc, GDP-sugars synthesized from Fru-6P via GDP-Man, and dTDP-sugars and CDP-sugars synthesized from Glc-1P via dTDP-Glc and CDP-Glc, respectively. CMP-sugars are also synthesized from UDP-GlcNAc. The O-antigen nucleotide sugar biosynthesis genes often form gene clusters with glycosyltransferase genes and other processing genes such as for translocation and polymerization.

## UDP-QuiNAc biosynthesis, UDP-GlcNAc => UDP-QuiNAc (module M01009, complete in this genome)
Step 1: UDP-N-acetyl-alpha-D-glucosamine => UDP-2-acetamido-4-dehydro-2,6-dideoxyglucose. UDP-N-acetyl-alpha-D-glucosamine <=> UDP-2-acetamido-4-dehydro-2,6-dideoxyglucose + H2O (R10266, EC 4.2.1.135). Catalysed by UDP-N-acetylglucosamine 4,6-dehydratase: CO657_35235.
Step 2: UDP-2-acetamido-4-dehydro-2,6-dideoxyglucose => UDP-2-acetamido-2,6-dideoxy-alpha-D-glucose. UDP-2-acetamido-4-dehydro-2,6-dideoxyglucose + NADPH + H+ <=> UDP-2-acetamido-2,6-dideoxy-alpha-D-glucose + NADP+ (R12556, EC 1.1.1.426). Catalysed by UDP-N-acetyl-alpha-D-quinovosamine dehydrogenase: CO657_13135. Alternatively: UDP-2-acetamido-4-dehydro-2,6-dideoxyglucose + NADH + H+ <=> UDP-2-acetamido-2,6-dideoxy-alpha-D-glucose + NAD+ (R12760, EC 1.1.1.426). Catalysed by UDP-N-acetyl-alpha-D-quinovosamine dehydrogenase: CO657_13135.

## GDP-D-Rha biosynthesis, GDP-Man => GDP-D-Rha (module M01018, complete in this genome)
Step 1: GDP-mannose => GDP-4-dehydro-6-deoxy-D-mannose. GDP-mannose <=> GDP-4-dehydro-6-deoxy-D-mannose + H2O (R00888, EC 4.2.1.47). Catalysed by GDPmannose 4,6-dehydratase: gmd (CO657_02205), gmd (CO657_32920).
Step 2: GDP-4-dehydro-6-deoxy-D-mannose => GDP-6-deoxy-D-mannose. GDP-6-deoxy-D-mannose + NAD+ <=> GDP-4-dehydro-6-deoxy-D-mannose + NADH + H+ (R03397, EC 1.1.1.281). Catalysed by GDP-4-dehydro-6-deoxy-D-mannose reductase: CO657_02135. Alternatively: GDP-6-deoxy-D-mannose + NADP+ <=> GDP-4-dehydro-6-deoxy-D-mannose + NADPH + H+ (R03399, EC 1.1.1.281). Catalysed by GDP-4-dehydro-6-deoxy-D-mannose reductase: CO657_02135.

## dTDP-L-Rha biosynthesis, Glc-1P => dTDP-L-Rha (module M00793, partly present)
Step 1: D-Glucose 1-phosphate => dTDP-glucose. dTTP + D-Glucose 1-phosphate <=> Diphosphate + dTDP-glucose (R02328, EC 2.7.7.24). Catalysed by glucose-1-phosphate thymidylyltransferase: rfbA (CO657_02100).
Step 2: dTDP-glucose => dTDP-4-oxo-6-deoxy-D-glucose. dTDP-glucose <=> dTDP-4-oxo-6-deoxy-D-glucose + H2O (R06513, EC 4.2.1.46). Catalysed by dTDP-glucose 4,6-dehydratase: rfbB (CO657_02200).
Step 3: dTDP-4-oxo-6-deoxy-D-glucose <=> dTDP-4-dehydro-beta-L-rhamnose (R06514, EC 5.1.3.13). Catalysed by dTDP-4-dehydrorhamnose 3,5-epimerase: rfbC (CO657_21590).
Step 4: dTDP-4-dehydro-beta-L-rhamnose => dTDP-L-rhamnose. Reaction R02777. No gene is listed for this step.

## CDP-Tyv biosynthesis, Glc-1P => CDP-Par => CDP-Tyv (module M01029, partly present)
Step 1: D-Glucose 1-phosphate <=> CDP-glucose. CTP + D-Glucose 1-phosphate <=> Diphosphate + CDP-glucose (R00956, EC 2.7.7.33). Catalysed by glucose-1-phosphate cytidylyltransferase: rfbF (CO657_21605).
Step 2: CDP-glucose => CDP-4-dehydro-6-deoxy-D-glucose. CDP-glucose <=> CDP-4-dehydro-6-deoxy-D-glucose + H2O (R02426, EC 4.2.1.45). Catalysed by CDP-glucose 4,6-dehydratase: rfbG (CO657_21600).
Step 3: CDP-4-dehydro-6-deoxy-D-glucose => CDP-4-dehydro-3,6-dideoxy-D-glucose. Reaction R03391 or R03392. No gene is listed for this step.
Step 4: CDP-4-dehydro-3,6-dideoxy-D-glucose => CDP-3,6-dideoxy-D-glucose. Reaction R04265. No gene is listed for this step.
Step 5: CDP-3,6-dideoxy-D-glucose <=> CDP-3,6-dideoxy-D-mannose (R04266, EC 5.1.3.10). Catalysed by CDP-paratose 2-epimerase: CO657_35595.

## GDP-D-Rha4N biosynthesis, Fru-6P => GDP-D-Rha4N (module M01006, partly present)
Step 1: D-Fructose 6-phosphate => D-Mannose 6-phosphate. Reaction R00772. No gene is listed for this step.
Step 2: D-Mannose 6-phosphate <=> D-Mannose 1-phosphate (R01818, EC 5.4.2.8). Catalysed by phosphomannomutase: CO657_15340.
Step 3: D-Mannose 1-phosphate <=> GDP-mannose. GTP + D-Mannose 1-phosphate <=> Diphosphate + GDP-mannose (R00885, EC 2.7.7.13). Catalysed by mannose-1-phosphate guanylyltransferase: CO657_15345.
Step 4: GDP-mannose => GDP-4-dehydro-6-deoxy-D-mannose. Reaction R00888 (gmd), as in step 1 of module M01018.
Step 5: GDP-4-dehydro-6-deoxy-D-mannose => GDP-4-amino-4,6-dideoxy-alpha-D-mannose. GDP-4-amino-4,6-dideoxy-alpha-D-mannose + 2-Oxoglutarate <=> GDP-4-dehydro-6-deoxy-D-mannose + L-Glutamate (R10460, EC 2.6.1.102). Catalysed by perosamine synthetase: CO657_21580.

## Further reactions
* UDP-glucose => UDP-glucuronate. UDP-glucose + H2O + 2 NAD+ <=> UDP-glucuronate + 2 NADH + 2 H+ (R00286, EC 1.1.1.22). Catalysed by UDPglucose 6-dehydrogenase: CO657_15305.
* UDP-N-acetyl-alpha-D-glucosamine => UDP-N-acetyl-2-amino-2-deoxy-D-glucuronate. UDP-N-acetyl-alpha-D-glucosamine + 2 NAD+ + H2O <=> UDP-N-acetyl-2-amino-2-deoxy-D-glucuronate + 2 NADH + 2 H+ (R00421, EC 1.1.1.136). Catalysed by UDP-N-acetyl-D-glucosamine dehydrogenase: CO657_31770.
* UDP-2-acetamido-3-amino-2,3-dideoxy-alpha-D-glucuronate => UDP-2,3-diacetamido-2,3-dideoxy-alpha-D-glucuronate. Acetyl-CoA + UDP-2-acetamido-3-amino-2,3-dideoxy-alpha-D-glucuronate <=> CoA + UDP-2,3-diacetamido-2,3-dideoxy-alpha-D-glucuronate (R10100, EC 2.3.1.201). Catalysed by UDP-2-acetamido-3-amino-2,3-dideoxy-glucuronate N-acetyltransferase: CO657_32985.
* GDP-4-dehydro-6-deoxy-D-mannose => GDP-L-fucose. GDP-L-fucose + NADP+ <=> GDP-4-dehydro-6-deoxy-D-mannose + NADPH + H+ (R05692, EC 1.1.1.271). Catalysed by GDP-L-fucose synthase: CO657_02210, CO657_32915.
* D-Glucose 1-phosphate <=> UDP-glucose. UTP + D-Glucose 1-phosphate <=> Diphosphate + UDP-glucose (R00289, EC 2.7.7.9). Catalysed by UTP--glucose-1-phosphate uridylyltransferase: galU (CO657_17045).
* N-Acetyl-alpha-D-glucosamine 1-phosphate => UDP-N-acetyl-alpha-D-glucosamine. UTP + N-Acetyl-alpha-D-glucosamine 1-phosphate <=> Diphosphate + UDP-N-acetyl-alpha-D-glucosamine (R00416, EC 2.7.7.23). Catalysed by bifunctional UDP-N-acetylglucosamine pyrophosphorylase / glucosamine-1-phosphate N-acetyltransferase: glmU (CO657_08650).

## Other genes on the map
* CO657_35050: SDR family NAD(P)-dependent oxidoreductase [K01784; EC 5.1.3.2]
* galE (CO657_01185): UDP-glucose 4-epimerase GalE [K01784; EC 5.1.3.2]
* CO657_16630: NAD(P)-dependent oxidoreductase [K01784; EC 5.1.3.2]
* galE (CO657_19730): UDP-glucose 4-epimerase GalE [K01784; EC 5.1.3.2]
* CO657_33005: NAD-dependent epimerase/dehydratase family protein [K01784; EC 5.1.3.2]
* CO657_15360: NAD-dependent epimerase/dehydratase family protein [K08679; EC 5.1.3.6]

## Compounds on the reference map, across all species
UDP-glucose; UDP-N-acetyl-alpha-D-glucosamine; UDP-alpha-D-galactose; D-Fructose 6-phosphate; GDP-mannose; D-Glucose 1-phosphate; CMP-N-acetylneuraminate; UDP-glucuronate; UDP-N-acetyl-D-galactosamine; N-Acetylneuraminate; D-Mannose 6-phosphate; GDP-L-fucose; CDP-glucose; UDP-D-galacturonate; D-Mannose 1-phosphate; N-Acetyl-D-mannosamine; dTDP-4-dehydro-beta-L-rhamnose; dTDP-glucose; UDP-N-acetyl-D-mannosamine; CDP-4-dehydro-6-deoxy-D-glucose; GDP-4-dehydro-6-deoxy-D-mannose; CDP-abequose; UDP-L-iduronate; GDP-6-deoxy-D-talose; GDP-6-deoxy-D-mannose; dTDP-6-deoxy-beta-L-talose; dTDP-L-rhamnose; CDP-3,6-dideoxy-D-glucose; CDP-3,6-dideoxy-D-mannose; UDP-alpha-D-galactofuranose; dTDP-4-amino-4,6-dideoxy-D-glucose; CDP-4-dehydro-3,6-dideoxy-D-glucose; dTDP-4-amino-4,6-dideoxy-D-galactose; N-Acetyl-alpha-D-glucosamine 1-phosphate; UDP-N-acetyl-2-amino-2-deoxy-D-glucuronate; UDP-2-acetamido-4-dehydro-2,6-dideoxyglucose; UDP-2-acetamido-4-amino-2,4,6-trideoxy-alpha-D-glucose; dTDP-4-acetamido-4,6-dideoxy-D-glucose; UDP-N-acetyl-D-mannosaminouronate; dTDP-D-fucose; dTDP-4-oxo-6-deoxy-D-glucose; dTDP-3-oxo-6-deoxy-D-glucose; dTDP-3-amino-3,6-dideoxy-D-glucose; UDP-N-acetyl-D-galactosaminuronic acid; CDP-4-dehydro-3,6-dideoxy-D-glucose epimer; CDP-ascarylose; UDP-2,3-diacetamido-2,3-dideoxy-alpha-D-glucuronate; UDP-2,3-diacetamido-2,3-dideoxy-alpha-D-mannuronate; UDP-2-acetamido-2,6-dideoxy-beta-L-arabino-hexos-4-ulose; dTDP-3-amino-3,6-dideoxy-alpha-D-galactopyranose; dTDP-3-dehydro-6-deoxy-alpha-D-galactopyranose; UDP-4-amino-4,6-dideoxy-N-acetyl-beta-L-altrosamine; UDP-2,4-bis(acetamido)-2,4,6-trideoxy-beta-L-altropyranose; 2,4-Bis(acetamido)-2,4,6-trideoxy-beta-L-altropyranose; Pseudaminic acid; CMP-pseudaminic acid; dTDP-3-acetamido-3,6-dideoxy-alpha-D-galactopyranose; UDP-2-acetamido-3-amino-2,3-dideoxy-alpha-D-glucuronate; UDP-2-acetamido-2-deoxy-alpha-D-ribo-hex-3-uluronate; dTDP-4-acetamido-4,6-dideoxy-alpha-D-galactose; GDP-4-dehydro-3,6-dideoxy-alpha-D-mannose; GDP-beta-L-colitose; GDP-4-amino-4,6-dideoxy-alpha-D-mannose; GDP-4-acetamido-4,6-dideoxy-alpha-D-mannose; dTDP-alpha-D-fucofuranose; UDP-2-acetamido-2,6-dideoxy-beta-L-talose; UDP-2-acetamido-2,6-dideoxy-beta-L-lyxo-4-hexulose; UDP-N-acetyl-beta-L-fucosamine; UDP-2-acetamido-2-deoxy-alpha-D-galacturonamide; UDP-2,3-dideoxy-2-acetamido-3-acetamidino-alpha-D-mannuronic acid; UDP-2-acetamido-4-(D-alanylamino)-2,4,6-trideoxy-alpha-D-glucopyranose; UDP-2-acetamido-4-(D-alanylamino)-2,4,6-trideoxy-alpha-D-mannopyranose; 2-Acetamido-4-(D-alanylamino)-2,4,6-trideoxy-D-mannopyranose; 5-N-Acetyl-7-N-(D-alanyl)-legionaminic acid; CMP-5-N-acetyl-7-N-(D-alanyl)-legionaminic acid; UDP-2,4-diacetamido-2,4,6-trideoxy-beta-L-idose; UDP-2,4-diacetamido-2,4,6-trideoxy-beta-L-gulose; 2,4-Diacetamido-2,4,6-trideoxy-beta-L-gulose; 5,7-Diacetamido-3,5,7,9-tetradeoxy-L-glycero-D-galacto-non-2-ulosonic acid; CMP-5,7-diacetamido-3,5,7,9-tetradeoxy-L-glycero-D-galacto-non-2-ulosonic acid; dTDP-3-acetamido-3,6-dideoxy-alpha-D-glucose; UDP-2-acetamido-2,6-dideoxy-beta-L-mannose; UDP-2-acetamido-2,6-dideoxy-beta-L-glucose; UDP-2-acetamido-2,6-dideoxy-alpha-D-galactose; UDP-2-acetamido-2,6-dideoxy-alpha-D-glucose; UDP-2,6-dideoxy-2-acetamidino-beta-L-galactose; UDP-4-amino-4,6-dideoxy-N-acetyl-beta-L-idosamine; GDP-N-formyl-alpha-D-perosamine; UDP-2-acetamido-4-amino-2,4,6-trideoxy-D-galactose; UDP-2-acetamido-2-deoxy-L-altruronic acid

## Modules complete in this genome
* GDP-L-Fuc biosynthesis, GDP-Man => GDP-L-Fuc (M01016)
* UDP-QuiNAc biosynthesis, UDP-GlcNAc => UDP-QuiNAc (M01009)
* GDP-D-Rha biosynthesis, GDP-Man => GDP-D-Rha (M01018)

## Related pathways
* Amino sugar and nucleotide sugar metabolism
